A KEGG organism pathway
Organism: Candidatus Planktophila sulfonica (Prokaryotes > Bacteria > Actinomycetota > Planktophila)
Genes are placed on KEGG's reference pathway by orthology. The organism may not use every step.

## Reactions
- L-Methionine => S-Adenosyl-L-methionine. Orthophosphate + Diphosphate + S-Adenosyl-L-methionine <=> ATP + L-Methionine + H2O (R00177, EC 2.5.1.6). Catalysed by S-adenosylmethionine synthetase: A1sIA56_03440.
- cis-beta-D-Glucosyl-2-hydroxycinnamate => cis-2-Hydroxycinnamate. cis-beta-D-Glucosyl-2-hydroxycinnamate + H2O <=> cis-2-Hydroxycinnamate + D-Glucose (R04998, EC 3.2.1.21). Catalysed by beta-glucosidase: A1sIA56_00090.

This pathway is Biosynthesis of various plant secondary metabolites - Candidatus Planktophila sulfonica.
KEGG pathway psuf00999
Class: Metabolism > Biosynthesis of other secondary metabolites
